Receptor: CXCR3
Organism: Canis lupus familiaris
Protein name: C-X-C chemokine receptor type 3

Ligands in cell-cell communication lists:
CCL13 (C-C motif chemokine 13): listed by ConnectomeDB2025; inferred from the human pair; PMID 9660793
CCL20: listed by ConnectomeDB2025; inferred from the human pair; PMID 9660793
CCL21: listed by ConnectomeDB2025; inferred from the human pair; PMID 10556837, 11225989, 9653165
CCL8 (C-C motif chemokine 8): listed by ConnectomeDB2025; inferred from the human pair; PMID 12884299, 9660793
CXCL10 (C-X-C motif chemokine 10): listed by ConnectomeDB2025; inferred from the human pair; PMID 10233762, 10556837, 12571234, 15761110, 28724396, 9064356, 9660793
CXCL11: listed by ConnectomeDB2025; inferred from the human pair; PMID 10556837, 12884299, 15273303, 15761110, 9625760
CXCL12: listed by ConnectomeDB2025; inferred from the human pair; PMID 9660793
CXCL13: listed by ConnectomeDB2025; inferred from the human pair; PMID 11554781
PGLYRP1: listed by ConnectomeDB2025; inferred from the human pair; PMID 30713770
S100A4 (Protein S100-A4): listed by ConnectomeDB2025; inferred from the human pair; PMID 30713770